Peptidyl-diphthamide biosynthesis in Halococcus thailandensis JCM 13552

Class: Protein modification. Proteins placed by automatic annotation (unreviewed entries).

Member: diphthine synthase (EC 2.1.1.98). Genes: dphB (C451_14875, M0N230)
  2-[(3S)-amino-3-carboxypropyl]-L-histidyl-[translation elongation factor 2] + 3 S-adenosyl-L-methionine = diphthine-[translation elongation factor 2] + 3 S-adenosyl-L-homocysteine + 3 H(+) [RHEA:36415]
Member: 2-(3-amino-3-carboxypropyl)histidine synthase (EC 2.5.1.108). Genes: C451_15513 (M0N346)
  L-histidyl-[translation elongation factor 2] + S-adenosyl-L-methionine = 2-[(3S)-amino-3-carboxypropyl]-L-histidyl-[translation elongation factor 2] + S-methyl-5'-thioadenosine + H(+) [RHEA:36783]
